Organism: Caenorhabditis elegans

Inferred computationally, by protein orthology, from the curated human pathway; names of forms and residue numbers follow that pathway's proteins.

Steps (the source gives no order; links and order are inferred where one step's product is used by another):

Step 1. CDK4:CCND1 phosphorylates SPOP
Inputs: ATP + Homologues of SPOP
Outputs: Homologues of p-S6-SPOP + ADP
Compartment: cytosol
Catalyst: CDK4:CCND1, cyclin-dependent protein serine/threonine kinase activity (active unit: CDK4 (cdk-4)) (EC 2.7.11.22)
Where:
  Homologues of SPOP = any of bath-44, bath-42, spop-1, bath-41, mel-26, bath-40
  Homologues of p-S6-SPOP = any of bath-44, bath-42, spop-1, bath-41, mel-26, bath-40
  CDK4:CCND1 = complex of cyd-1, CDK4 (cdk-4)
References, PMID: 29160310
Next: step 2

Step 2. p-S6-SPOP binds YWHAG
Inputs: Homologues of p-S6-SPOP + Homologues of YWHAG
Outputs: p-S6-SPOP:YWHAG
Compartment: cytosol
Where:
  Homologues of YWHAG = any of par-5, ftt-2
  p-S6-SPOP:YWHAG = complex of Homologues of p-S6-SPOP, Homologues of YWHAG
References, PMID: 29160310

Step 3. CD274 ubiquitination by SPOP:CUL3:RBX1 complex
Inputs: SPOP:CUL3:RBX1:CD274 + 3 ubiquitin
Outputs: polyUb-PDL1:SPOP:CUL3:RBX1
Compartment: cytosol
Catalyst: SPOP:CUL3:RBX1:CD274, ubiquitin protein ligase activity (active unit: SPOP:CUL3:RBX1) (EC 2.3.2.-)
Where:
  SPOP:CUL3:RBX1:CD274 = complex of Ghost homologue of CD274, SPOP:CUL3:RBX1
  SPOP:CUL3:RBX1 = complex of SPOP dimer, 2 RBX1 (rbx-1), 2 cul-3
  SPOP dimer = complex of 2 Homologues of SPOP
  ubiquitin = any of UBB(1-76) (F52C6.3), UBB(77-152) (F52C6.3), UBB(153-228) (F52C6.3), Homologues of UBC(1-76), Homologues of UBC(77-152), Homologues of UBC(153-228), Homologues of UBC(229-304), Homologues of UBC(305-380), Homologues of UBC(381-456), Homologues of UBC(457-532), Homologues of UBC(533-608), Homologues of UBC(609-684)
  Homologues of UBC(1-76) = any of ubq-1, ubq-2
  Homologues of UBC(77-152) = any of ubq-1, ubq-2
  Homologues of UBC(153-228) = any of ubq-1, ubq-2
  Homologues of UBC(229-304) = any of ubq-1, ubq-2
  Homologues of UBC(305-380) = any of ubq-1, ubq-2
  Homologues of UBC(381-456) = any of ubq-1, ubq-2
  Homologues of UBC(457-532) = any of ubq-1, ubq-2
  Homologues of UBC(533-608) = any of ubq-1, ubq-2
  Homologues of UBC(609-684) = any of ubq-1, ubq-2
  polyUb-PDL1:SPOP:CUL3:RBX1 = complex of SPOP:CUL3:RBX1:CD274, ubiquitin
References, PMID: 29160310, 36198437
Next: step 4

Step 4. SPOP-mediated degradation of CD274 by 26S Proteosome
Inputs: polyUb-PDL1:SPOP:CUL3:RBX1
Outputs: SPOP:CUL3:RBX1 + 3 ubiquitin
Compartment: cytosol
Catalyst: 26S proteasome, endopeptidase activity
Where:
  26S proteasome = complex of 19S regulatory particle, 20S core particle
  19S regulatory particle = complex of 19S RP lid, 19S RP base
  19S RP lid = complex of 19S RP lid particle 2, rpn-12
  19S RP lid particle 2 = complex of 19S RP lid particle 3, 19S RP Lid Module 1
  19S RP lid particle 3 = complex of rpn-3, rpn-7, Ghost homologue of SEM1
  19S RP Lid Module 1 = complex of rpn-6.1, PSMD7:PSMD12:PSMD13:PSMD14
  PSMD7:PSMD12:PSMD13:PSMD14 = complex of rpn-8, rpn-5, rpn-9, PSMD14 (rpn-11)
  19S RP base = complex of rpn-13, rpn-2, PSMC4:PSMC5, PSMC2:PSMC1:PSMD2, PSMC3:PSMC6
  PSMC4:PSMC5 = complex of PSMC5 (rpt-6), PSMC4 (rpt-3)
  PSMC2:PSMC1:PSMD2 = complex of rpn-1, PSMC2:PSMC1
  PSMC2:PSMC1 = complex of PSMC1 (rpt-2), PSMC2 (rpt-1)
  PSMC3:PSMC6 = complex of PSMC3 (rpt-5), PSMC6 (rpt-4)
  20S core particle = complex of 2 20S CP inner ring, 2 20S CP outer ring
  20S CP inner ring = complex of pbs-3, pbs-7, pbs-2, pbs-5, pbs-4, pbs-1, Ghost homologue of PSMB1
  20S CP outer ring = complex of Ghost homologue of PSMA3, pas-1, pas-5, pas-3, pas-6, pas-2, pas-4
References, PMID: 29160310, 36198437

Members (44): F52C6.3, bath-40, bath-41, bath-42, bath-44, cdk-4, cul-3, cyd-1, ftt-2, mel-26, par-5, pas-1, pas-2, pas-3, pas-4, pas-5, pas-6, pbs-1, pbs-2, pbs-3, pbs-4, pbs-5, pbs-7, rbx-1, rpn-1, rpn-11, rpn-12, rpn-13, rpn-2, rpn-3, rpn-5, rpn-6.1, rpn-7, rpn-8, rpn-9, rpt-1, rpt-2, rpt-3, rpt-4, rpt-5, rpt-6, spop-1, ubq-1, ubq-2

These steps make up the pathway: SPOP-mediated proteasomal degradation of PD-L1(CD274)
Reactome R-CEL-9929491

Parent pathway: Regulation of PD-L1(CD274) Post-translational modification

References, PMID: 29160310